One subsystem of EMBL GEMs Thiorhodospira sibirica ATCC 700588, a genome-scale metabolic model of Thiorhodospira sibirica ATCC 700588: 7 reactions and 7 genes.
The model file names no subsystems; reactions are grouped by the subsystem or pathway that their identifiers have in BiGG, VMH, KEGG or MetaCyc, so a group may be only a fragment of its pathway.

- Isocitrate → Glyoxylate + Succinate in the cytosol. Isocitrate lyase (EC 4.1.3.1), encoded by WP_006786913.1.
- Acetyl-CoA + Glyoxylate + H2O → CoA + H+ + L-Malate in the cytosol. Malate synthase (EC 2.3.3.9), encoded by WP_006787158.1.
- L-Malate + NAD+ → CO2 + NADH + Pyruvate in the cytosol. Malic enzyme (NAD) (EC 1.1.1.39), encoded by WP_006787986.1.
- H2O + Diphosphate → H+ + 2 Phosphate in the cytosol. Inorganic diphosphatase (EC 3.6.1.1), encoded by WP_006787445.1 or WP_006787474.1.
- H2O + Inorganic triphosphate → H+ + Phosphate + Diphosphate in the cytosol. Inorganic triphosphatase (EC 3.6.1.25), encoded by WP_006787474.1.
- CO2 + H2O + Phosphoenolpyruvate → H+ + Oxaloacetate + Phosphate in the cytosol. Phosphoenolpyruvate carboxylase (EC 4.1.1.31), encoded by WP_006788074.1.
- ATP + Oxaloacetate → ADP + CO2 + Phosphoenolpyruvate in the cytosol. Phosphoenolpyruvate carboxykinase (EC 4.1.1.49), encoded by WP_006786863.1.

Genes: WP_006786913.1, WP_006787158.1, WP_006787986.1, WP_006787445.1, WP_006787474.1, WP_006788074.1, WP_006786863.1

Subsystem: Anaplerotic Reactions